Path2Models BMID000000141038: Aflatoxin biosynthesis
Organism: Frankia symbiont subsp. Datisca glomerata
1 reaction and 9 genes.
The model assigns no subsystems; reactions are grouped by the KEGG pathway of their KEGG reaction, so a group may be only a fragment of its pathway. Arrows are two-way because the pipeline did not curate directions.

1. Acetyl-CoA:carbon-dioxide ligase (ADP-forming) (MNXR358_i), EC 6.4.1.2
   H(+) + malonyl-CoA(5-) + ADP + phosphate <-> acetyl-CoA(4-) + ATP + bicarbonate  (intracellular)
   Genes: FsymDg_0779 or FsymDg_2339 or FsymDg_2340 or FsymDg_2772 or FsymDg_2773 or FsymDg_2891 or FsymDg_2892 or FsymDg_2893 or FsymDg_1027

Genes: FsymDg_0779, FsymDg_2339, FsymDg_2340, FsymDg_2772, FsymDg_2773, FsymDg_2891, FsymDg_2892, FsymDg_2893, FsymDg_1027